Ribosome 30S subunit in Prochlorococcus marinus sub marinus CCMP1375 SS120

Genome GCF_000007925.1 (Cyanobacteriota); 21 of 21 orthologous groups present.

- RpsA, Ribosomal protein S1 (COG0539): PRO_RS01780 (WP_011124506.1, 367 aa), PRO_RS02700 (WP_011124684.1, 417 aa)
- RpsB, Ribosomal protein S2 (COG0052): PRO_RS04065 (WP_011124977.1, 238 aa)
- RpsC, Ribosomal protein S3 (COG0092): PRO_RS08365 (WP_011125855.1, 243 aa)
- RpsD, Ribosomal protein S4 or related protein (COG0522): PRO_RS02095 (WP_011124564.1, 202 aa)
- RpsE, Ribosomal protein S5 (COG0098): PRO_RS08315 (WP_011125845.1, 211 aa)
- RpsF, Ribosomal protein S6 (COG0360): Pro_1874 (WP_011126023.1, 210 aa)
- RpsG, Ribosomal protein S7 (COG0049): PRO_RS08165 (WP_011125815.1, 156 aa)
- RpsH, Ribosomal protein S8 (COG0096): PRO_RS08330 (WP_011125848.1, 133 aa)
- RpsI, Ribosomal protein S9 (COG0103): PRO_RS08260 (WP_011125834.1, 136 aa)
- RpsJ, Ribosomal protein S10 (COG0051): PRO_RS08150 (WP_006042265.1, 106 aa)
- RpsK, Ribosomal protein S11 (COG0100): PRO_RS08285 (WP_011125839.1, 130 aa)
- RpsL, Ribosomal protein S12 (COG0048): PRO_RS08170 (WP_011125816.1, 124 aa)
- RpsM, Ribosomal protein S13 (COG0099): PRO_RS08290 (WP_011125840.1, 121 aa)
- RpsN, Ribosomal protein S14 (COG0199): PRO_RS06415 (WP_011125457.1, 99 aa)
- RpsO, Ribosomal protein S15P/S13E (COG0184): PRO_RS03720 (WP_011124905.1, 89 aa)
- RpsP, Ribosomal protein S16 (COG0228): PRO_RS06680 (WP_011125510.1, 131 aa)
- RpsQ, Ribosomal protein S17 (COG0186): PRO_RS08350 (WP_011125852.1, 88 aa)
- RpsR, Ribosomal protein S18 (COG0238): PRO_RS04765 (WP_011125120.1, 73 aa)
- RpsS, Ribosomal protein S19 (COG0185): PRO_RS08375 (WP_011125857.1, 91 aa)
- RpsT, Ribosomal protein S20 (COG0268): PRO_RS08040 (WP_011125792.1, 99 aa)
- RpsU, Ribosomal protein S21 (COG0828): PRO_RS03005 (WP_011124743.1, 59 aa)
